Chorismate biosynthesis in Paraburkholderia tuberum

Class: Metabolic intermediate biosynthesis. Proteins placed by automatic annotation (unreviewed entries).

Sub-pathway: chorismate from D-erythrose 4-phosphate and phosphoenolpyruvate
Step 1 of 7: 3-deoxy-7-phosphoheptulonate synthase (EC 2.5.1.54). Genes: SAMN05445850_2082 (A0A1H1ENR1), SAMN05445850_4369 (A0A1H1J8B3)
  D-erythrose 4-phosphate + phosphoenolpyruvate + H2O = 7-phospho-2-dehydro-3-deoxy-D-arabino-heptonate + phosphate [RHEA:14717]
Step 2 of 7: 3-dehydroquinate synthase (EC 4.2.3.4). Genes: aroB (SAMN05445850_1281, A0A1H1CKH3)
  7-phospho-2-dehydro-3-deoxy-D-arabino-heptonate = 3-dehydroquinate + phosphate [RHEA:21968]
Step 3 of 7: 3-dehydroquinate dehydratase (EC 4.2.1.10). Genes: aroQ (SAMN05445850_1080, A0A1H1C4J2), aroQ (SAMN05445850_4466, A0A1H1J9Z5), aroQ (SAMN05445850_6643, A0A1H1KAF4)
  3-dehydroquinate = 3-dehydroshikimate + H2O [RHEA:21096]
Step 4 of 7: shikimate dehydrogenase (NADP(+)) (EC 1.1.1.25). Genes: aroE (SAMN05445850_1074, A0A1H1C2I2), aroE (SAMN05445850_4465, A0A1H1JB00)
  shikimate + NADP(+) = 3-dehydroshikimate + NADPH + H(+) [RHEA:17737]
Step 5 of 7: shikimate kinase (EC 2.7.1.71). Genes: aroK (SAMN05445850_0349, A0A1H1A558), aroK (SAMN05445850_1282, A0A1H1CKJ0)
  shikimate + ATP = 3-phosphoshikimate + ADP + H(+) [RHEA:13121]
Step 6 of 7: 3-phosphoshikimate 1-carboxyvinyltransferase (EC 2.5.1.19). Genes: aroA (SAMN05445850_0615, A0A1H1AW97)
  3-phosphoshikimate + phosphoenolpyruvate = 5-O-(1-carboxyvinyl)-3-phosphoshikimate + phosphate [RHEA:21256]
Step 7 of 7: chorismate synthase (EC 4.2.3.5). Genes: aroC (SAMN05445850_0383, A0A1H1A7W0)
  5-O-(1-carboxyvinyl)-3-phosphoshikimate = chorismate + phosphate [RHEA:21020]
